Chlorella Ohadii GEM (fayazsoleymani/c_ohadii_GEM): CDP-diacylglycerol biosynthesis I
Organism: Chlorella ohadii
4 reactions and 12 genes.

reaction | equation | compartment | EC | gene rule | PMID
glycerol-3-phosphate O-acyltransferase;acyl-CoA:sn-glycerol-3-phosphate 1-O-acyltransferase;glycerol-3-phosphate-O-acyltransferase;glycerol 3-phosphate acyltransferase | sn-glycerol 3-phosphate + ACYL-COA → ACYL-SN-GLYCEROL-3P + CoA | endoplasmicReticulum | 2.3.1.15 | KAI7837992.1 or KAI7841453.1 | -
lysophosphatidate acyltransferase;1-acyl-sn-glycerol-3-phosphate acyltransferase epsilon;1-acyl-sn-glycerol-3-phosphate acyltransferase gamma;acyl-CoA:1-acyl-sn-glycerol-3-phosphate 2-O-acyltransferase;1-acyl-sn-glycerol-3-phosphate acyltransferase beta;1-acyl-sn-glycerol-3-phosphate acyl transferase;1-acyl-sn-glycerol-3-phosphate acyltransferase delta;1-acyl-sn-glycero-3-phosphate acyltransferase | ACYL-SN-GLYCEROL-3P + ACYL-COA → L-PHOSPHATIDATE + CoA | endoplasmicReticulum | 2.3.1.51 | (KAI7837279.1 and KAI7838407.1) or KAI7838584.1 or KAI7844766.1 or KAI7838626.1 | -
phosphatidate cytidylyltransferase;CTP:phosphatidate cytidyltransferase;CDP-diacylglycerol synthase | CTP + L-PHOSPHATIDATE + H+ → CDPDIACYLGLYCEROL + diphosphate | endoplasmicReticulum | 2.7.7.41 | KAI7843445.1 or KAI7835882.1 or KAI7838586.1 | -
glycerol-3-phosphate dehydrogenase_mitochondrion | H+ + NADH-P-OR-NOP + glycerone phosphate → NAD-P-OR-NOP + sn-glycerol 3-phosphate | mitochondrion | 1.1.1.94 | KAI7838019.1 or KAI7837256.1 | -